Pathway: O-Antigen nucleotide sugar biosynthesis - Actinomyces radicidentis
KEGG pathway ard00541
Organism: Actinomyces radicidentis (Prokaryotes > Bacteria > Actinomycetota > Actinomyces)
Projected from a reference pathway through KEGG orthologs, so not all of it need apply to this organism.
Class: Metabolism > Glycan biosynthesis and metabolism

dTDP-L-Rha biosynthesis, Glc-1P => dTDP-L-Rha (module M00793, complete in this genome)
1) D-Glucose 1-phosphate => dTDP-glucose. dTTP + D-Glucose 1-phosphate <=> Diphosphate + dTDP-glucose (R02328, EC 2.7.7.24). Catalysed by glucose-1-phosphate thymidylyltransferase: AXF14_01535.
2) dTDP-glucose => dTDP-4-oxo-6-deoxy-D-glucose. dTDP-glucose <=> dTDP-4-oxo-6-deoxy-D-glucose + H2O (R06513, EC 4.2.1.46). Catalysed by dTDP-glucose 4,6-dehydratase: AXF14_01650.
3) dTDP-4-oxo-6-deoxy-D-glucose <=> dTDP-4-dehydro-beta-L-rhamnose (R06514, EC 5.1.3.13). Catalysed by dTDP-4-dehydrorhamnose 3,5-epimerase/reductase: AXF14_01595.
4) dTDP-4-dehydro-beta-L-rhamnose => dTDP-L-rhamnose. dTDP-L-rhamnose + NADP+ <=> dTDP-4-dehydro-beta-L-rhamnose + NADPH + H+ (R02777, EC 1.1.1.133). Catalysed by dTDP-4-dehydrorhamnose 3,5-epimerase/reductase: AXF14_01595.

Further reactions
- UDP-glucose => UDP-glucuronate. UDP-glucose + H2O + 2 NAD+ <=> UDP-glucuronate + 2 NADH + 2 H+ (R00286, EC 1.1.1.22). Catalysed by UDPglucose 6-dehydrogenase: AXF14_00345.
- UDP-2-acetamido-3-amino-2,3-dideoxy-alpha-D-glucuronate => UDP-2,3-diacetamido-2,3-dideoxy-alpha-D-glucuronate. Acetyl-CoA + UDP-2-acetamido-3-amino-2,3-dideoxy-alpha-D-glucuronate <=> CoA + UDP-2,3-diacetamido-2,3-dideoxy-alpha-D-glucuronate (R10100, EC 2.3.1.201). Catalysed by UDP-2-acetamido-3-amino-2,3-dideoxy-glucuronate N-acetyltransferase: AXF14_01725.
- UDP-N-acetyl-alpha-D-glucosamine <=> UDP-N-acetyl-D-mannosamine (R00420, EC 5.1.3.14). Catalysed by UDP-N-acetylglucosamine 2-epimerase (non-hydrolysing): AXF14_01695.
- D-Mannose 1-phosphate <=> GDP-mannose. GTP + D-Mannose 1-phosphate <=> Diphosphate + GDP-mannose (R00885, EC 2.7.7.13). Catalysed by mannose-1-phosphate guanylyltransferase: AXF14_07910.
- D-Glucose 1-phosphate <=> UDP-glucose. UTP + D-Glucose 1-phosphate <=> Diphosphate + UDP-glucose (R00289, EC 2.7.7.9). Catalysed by UTP--glucose-1-phosphate uridylyltransferase: AXF14_11055.
- N-Acetyl-alpha-D-glucosamine 1-phosphate => UDP-N-acetyl-alpha-D-glucosamine. UTP + N-Acetyl-alpha-D-glucosamine 1-phosphate <=> Diphosphate + UDP-N-acetyl-alpha-D-glucosamine (R00416, EC 2.7.7.23). Catalysed by bifunctional UDP-N-acetylglucosamine pyrophosphorylase / glucosamine-1-phosphate N-acetyltransferase: AXF14_02975.

Modules complete in this genome
- dTDP-L-Rha biosynthesis, Glc-1P => dTDP-L-Rha (M00793)
